Organism: Petunia axillaris
Source: MapMan bin assignment (PLAZA 5.0)

Genes assigned to this bin (1):
- Peaxi162Scf00111g00632

MapMan bin: Protein homeostasis > ubiquitin-proteasome system > ubiquitin-fold protein deconjugation > ubiquitin deconjugation > UBP deubiquitinase activities > deubiquitinase (UBP25)
Identifier: 19.2.3.1.1.10
Parent bin: Protein homeostasis > ubiquitin-proteasome system > ubiquitin-fold protein deconjugation > ubiquitin deconjugation > UBP deubiquitinase activities
